Organism: Cardamine hirsuta
Source: MapMan bin assignment (PLAZA 5.0)

Genes assigned to this bin (1):
- CARHR250080

MapMan bin: RNA biosynthesis > RNA polymerase III-dependent transcription > TFIIIe transcription factor complex > component RPC31
Identifier: 15.4.5.3
Parent bin: RNA biosynthesis > RNA polymerase III-dependent transcription > TFIIIe transcription factor complex
